Cysteine and methionine metabolism - Micropruina glycogenica
KEGG pathway mgg00270
Organism: Micropruina glycogenica (Prokaryotes > Bacteria > Actinomycetota > Micropruina)
Projected from a reference pathway through KEGG orthologs, so not all of it need apply to this organism.
Class: Metabolism > Amino acid metabolism

Cysteine and methionine are sulfur-containing amino acids. Cysteine is synthesized from serine through different pathways in different organism groups. In bacteria and plants, cysteine is converted from serine (via acetylserine) by transfer of hydrogen sulfide. In animals, methionine-derived homocysteine is used as sulfur source and its condensation product with serine (cystathionine) is converted to cysteine. Cysteine is metabolized to pyruvate in multiple routes. Methionine is an essential amino acid, which animals cannot synthesize. In bacteria and plants, methionine is synthesized from aspartate. S-Adenosylmethionine (SAM), synthesized from methionine and ATP, is a methyl group donor in many important transfer reactions including DNA methylation for regulation of gene expression. SAM may also be used to regenerate methionine in the methionine salvage pathway.

## Methionine biosynthesis, aspartate => homoserine => methionine (module M00017, complete in this genome)
Step 1: L-Aspartate => 4-Phospho-L-aspartate. ATP + L-Aspartate <=> ADP + 4-Phospho-L-aspartate (R00480, EC 2.7.2.4). Catalysed by aspartate kinase: ask (MPLG2_3457).
Step 2: 4-Phospho-L-aspartate => L-Aspartate 4-semialdehyde. L-Aspartate 4-semialdehyde + Orthophosphate + NADP+ <=> 4-Phospho-L-aspartate + NADPH + H+ (R02291, EC 1.2.1.11). Catalysed by aspartate-semialdehyde dehydrogenase: asd (MPLG2_3677).
Step 3: L-Aspartate 4-semialdehyde <=> L-Homoserine. L-Homoserine + NAD+ <=> L-Aspartate 4-semialdehyde + NADH + H+ (R01773, EC 1.1.1.3). Catalysed by homoserine dehydrogenase: hom (MPLG2_1164). Alternatively: L-Homoserine + NADP+ <=> L-Aspartate 4-semialdehyde + NADPH + H+ (R01775, EC 1.1.1.3). Catalysed by homoserine dehydrogenase: hom.
Step 4: L-Homoserine <=> O-Succinyl-L-homoserine. Succinyl-CoA + L-Homoserine <=> CoA + O-Succinyl-L-homoserine (R01777, EC 2.3.1.46). Catalysed by homoserine O-acetyltransferase/O-succinyltransferase: metXS (MPLG2_1312).
Step 5: O-Succinyl-L-homoserine => L-Cystathionine. O-Succinyl-L-homoserine + L-Cysteine <=> L-Cystathionine + Succinate (R03260, EC 2.5.1.48). Catalysed by cystathionine gamma-synthase: metB (MPLG2_1064), metB (MPLG2_0128).
Step 6: From the product of step 3: L-Homoserine => O-Phospho-L-homoserine. Reaction R01771. No gene is listed for this step.
Step 7: O-Phospho-L-homoserine => L-Cystathionine. Reaction R13363. No gene is listed for this step.
Step 8: L-Cystathionine => L-Homocysteine. L-Cystathionine + H2O <=> L-Homocysteine + Ammonia + Pyruvate (R01286, EC 4.4.1.13). Catalysed by cysteine-S-conjugate beta-lyase: MPLG2_1055.
Step 9: L-Homocysteine => L-Methionine. 5-Methyltetrahydrofolate + L-Homocysteine <=> Tetrahydrofolate + L-Methionine (R00946, EC 2.1.1.13). Catalysed by 5-methyltetrahydrofolate--homocysteine methyltransferase: metH (MPLG2_1410).

## Cysteine biosynthesis, serine => cysteine (module M00021, complete in this genome)
Step 1: L-Serine <=> O-Acetyl-L-serine. L-Serine + Acetyl-CoA <=> O-Acetyl-L-serine + CoA (R00586, EC 2.3.1.30). Catalysed by serine O-acetyltransferase: cysE (MPLG2_2290), cysE (MPLG2_3533), MPLG2_0106.
Step 2: O-Acetyl-L-serine + Hydrogen sulfide => L-Cysteine. O-Acetyl-L-serine + Hydrogen sulfide <=> L-Cysteine + Acetate (R00897, EC 2.5.1.47). Catalysed by cysteine synthase: cysK (MPLG2_2288), dcsD (MPLG2_3503).

## Methionine degradation (module M00035, partly present)
Step 1: L-Methionine => S-Adenosyl-L-methionine. Orthophosphate + Diphosphate + S-Adenosyl-L-methionine <=> ATP + L-Methionine + H2O (R00177, EC 2.5.1.6). Catalysed by S-adenosylmethionine synthetase: metK (MPLG2_1433).
Step 2: S-Adenosyl-L-methionine => S-Adenosyl-L-homocysteine. S-Adenosyl-L-methionine + DNA cytosine <=> S-Adenosyl-L-homocysteine + 5-Methylcytosine in DNA (R04858, EC 2.1.1.37). Catalysed by DNA (cytosine-5)-methyltransferase 1: MPLG2_0862, hgiDIIM (MPLG2_0941), MPLG2_1385.
Step 3: S-Adenosyl-L-homocysteine => L-Homocysteine. S-Adenosyl-L-homocysteine + H2O <=> Adenosine + L-Homocysteine (R00192, EC 3.13.2.1). Catalysed by adenosylhomocysteinase: ahcY (MPLG2_1932).
Step 4: L-Serine + L-Homocysteine => L-Cystathionine. Reaction R01290. No gene is listed for this step.

## Further reactions
  5'-Methylthioadenosine => S-Methyl-5-thio-D-ribose 1-phosphate. 5'-Methylthioadenosine + Orthophosphate <=> Adenine + S-Methyl-5-thio-D-ribose 1-phosphate (R01402, EC 2.4.2.28). Catalysed by 5'-methylthioadenosine phosphorylase: MPLG2_0695; purine-nucleoside/S-methyl-5'-thioadenosine phosphorylase / adenosine deaminase: MPLG2_2095.
  4-Methylthio-2-oxobutanoic acid => L-Methionine. 4-Methylthio-2-oxobutanoic acid + L-Glutamate <=> L-Methionine + 2-Oxoglutarate (R07396, EC 2.6.1.57). Catalysed by aromatic-amino-acid transaminase: aspC (MPLG2_0393).
  Methanethiol => L-Methionine. O-Acetyl-L-homoserine + Methanethiol <=> L-Methionine + Acetate (R00651, EC 2.5.1.49). Catalysed by O-acetylhomoserine (thiol)-lyase: mgl (MPLG2_1313).
  L-Homocysteine => L-Methionine. S-Methyl-L-methionine + L-Homocysteine <=> 2 L-Methionine (R11063, EC 2.1.1.10). Catalysed by homocysteine S-methyltransferase: mmuM (MPLG2_2322).
  L-Homoserine => O-Acetyl-L-homoserine. Acetyl-CoA + L-Homoserine <=> CoA + O-Acetyl-L-homoserine (R01776, EC 2.3.1.31). Catalysed by homoserine O-acetyltransferase/O-succinyltransferase: metXS.
  O-Acetyl-L-homoserine => L-Homocysteine. O-Acetyl-L-homoserine + Hydrogen sulfide <=> L-Homocysteine + Acetate (R01287, EC 2.5.1.49). Catalysed by O-acetylhomoserine (thiol)-lyase: mgl.
  O-Acetyl-L-homoserine => L-Homocysteine. O-Acetyl-L-homoserine + Thiosulfate + Thioredoxin + H+ <=> L-Homocysteine + Sulfite + Thioredoxin disulfide + Acetate (R02026). Catalysed by cystathionine gamma-synthase: metB; O-acetylhomoserine (thiol)-lyase: mgl.
  O-Acetyl-L-homoserine => L-Cystathionine. O-Acetyl-L-homoserine + L-Cysteine <=> L-Cystathionine + Acetate (R03217, EC 2.5.1.48). Catalysed by cystathionine gamma-synthase: metB.
  O-Succinyl-L-homoserine => 2-Oxobutanoate. O-Succinyl-L-homoserine + H2O <=> 2-Oxobutanoate + Succinate + Ammonia (R00999, EC 2.5.1.48). Catalysed by cystathionine gamma-synthase: metB.
  2-Oxobutanoate <=> (S)-2-Aminobutanoate. (S)-2-Aminobutanoate + 2-Oxoglutarate <=> 2-Oxobutanoate + L-Glutamate (R10991, EC 2.6.1.42). Catalysed by branched-chain amino acid aminotransferase: ilvE (MPLG2_1698), ilvE (MPLG2_3717).
  O-Succinyl-L-homoserine => L-Homocysteine. O-Succinyl-L-homoserine + Hydrogen sulfide <=> L-Homocysteine + Succinate (R01288, EC 2.5.1.48). Catalysed by cystathionine gamma-synthase: metB.
  L-Cysteine <=> Pyruvate. L-Cysteine + H2O <=> Hydrogen sulfide + Pyruvate + Ammonia (R00782, EC 4.4.1.13). Catalysed by cysteine-S-conjugate beta-lyase: MPLG2_1055.
  Mercaptopyruvate => 3-Mercaptolactate. 3-Mercaptolactate + NAD+ <=> Mercaptopyruvate + NADH + H+ (R03104, EC 1.1.1.27). Catalysed by L-lactate dehydrogenase: ldh (MPLG2_0671).
  Mercaptopyruvate => Pyruvate. Mercaptopyruvate + Thioredoxin <=> Hydrogen sulfide + Pyruvate + Thioredoxin disulfide (R03105, EC 2.8.1.2). Catalysed by thiosulfate/3-mercaptopyruvate sulfurtransferase: sseB (MPLG2_2933).
  L-Cystine => Thiocysteine. L-Cystine + H2O <=> Pyruvate + Ammonia + Thiocysteine (R02408, EC 4.4.1.13). Catalysed by cysteine-S-conjugate beta-lyase: MPLG2_1055.
  L-Serine => Dehydroalanine. L-Serine <=> Dehydroalanine + H2O (R00590, EC 4.3.1.17). Catalysed by L-serine dehydratase: sdaA (MPLG2_3742).
  O-Phospho-L-serine <=> 3-Phosphonooxypyruvate. O-Phospho-L-serine + 2-Oxoglutarate <=> 3-Phosphonooxypyruvate + L-Glutamate (R04173, EC 2.6.1.52). Catalysed by phosphoserine aminotransferase: serC (MPLG2_1087).
  3-Phosphonooxypyruvate <=> 3-Phospho-D-glycerate. 3-Phospho-D-glycerate + NAD+ <=> 3-Phosphonooxypyruvate + NADH + H+ (R01513, EC 1.1.1.95). Catalysed by D-3-phosphoglycerate dehydrogenase / 2-oxoglutarate reductase: MPLG2_3597, MPLG2_1088.
  O-Phospho-L-serine => L-Cysteine. O-Phospho-L-serine + Hydrogen sulfide <=> L-Cysteine + Orthophosphate (R07274, EC 2.5.1.47). Catalysed by cysteine synthase: cysK, dcsD.
  1-Aminocyclopropane-1-carboxylate => 2-Oxobutanoate. 1-Aminocyclopropane-1-carboxylate + H2O <=> 2-Oxobutanoate + Ammonia (R00997, EC 3.5.99.7). Catalysed by 1-aminocyclopropane-1-carboxylate deaminase: acdS (MPLG2_1921).
  (2R)-3-Sulfolactate <=> 3-Sulfopyruvate. (2R)-3-Sulfolactate + NAD+ <=> 3-Sulfopyruvate + NADH + H+ (R07136, EC 1.1.1.37). Catalysed by malate dehydrogenase: mdh (MPLG2_2262).

## Compounds on the reference map, across all species
S-Adenosyl-L-methionine; S-Adenosyl-L-homocysteine; Pyruvate; L-Alanine; L-Aspartate; Glutathione; Sulfate; L-Serine; L-Methionine; Sulfite; L-Cysteine; 2-Oxobutanoate; L-Homocysteine; 5'-Methylthioadenosine; 3-Phospho-D-glycerate; L-Homoserine; Hydrogen sulfide; Methanethiol; L-Aspartate 4-semialdehyde; L-Cystine; L-Cysteate; 3-Sulfino-L-alanine; D-Cysteine; Mercaptopyruvate; O-Acetyl-L-serine; O-Phospho-L-serine; O-Acetyl-L-homoserine; O-Succinyl-L-homoserine; S-Adenosylmethioninamine; 4-Methylthio-2-oxobutanoic acid; 1-Aminocyclopropane-1-carboxylate; L-Homocystine; Thiocysteine; Dehydroalanine; L-Cystathionine; (S)-2-Aminobutanoate; L-Methionine S-oxide; 4-Phospho-L-aspartate; 5-Methylthio-D-ribose; N-Formylmethionine; 3-Phosphonooxypyruvate; S-Inosyl-L-homocysteine; S-Ribosyl-L-homocysteine; S-Methyl-5-thio-D-ribose 1-phosphate; S-Methyl-5-thio-D-ribulose 1-phosphate; Nicotianamine; Aminoacyl-L-methionine; S-Glutathionyl-L-cysteine; 3-Sulfinylpyruvate; 3-Sulfopyruvate; 3-Mercaptolactate; S-Sulfo-L-cysteine; Ethylene; 3-(Methylthio)propanoate; Sulfur dioxide; 1-Deoxy-D-xylulose 5-phosphate; HSO3-; (S)-3-Sulfolactate; (2R)-3-Sulfolactate; 1,2-Dihydroxy-5-(methylthio)pent-1-en-3-one; 2,3-Diketo-5-methylthiopentyl-1-phosphate; 2-Hydroxy-3-keto-5-methylthiopentenyl-1-phosphate; N-Acyl-L-homoserine lactone; 5'-S-Methyl-5'-thioinosine; gamma-L-Glutamyl-L-2-aminobutyrate; Ophthalmate; S-Methyl-1-thio-D-xylulose 5-phosphate

## Modules complete in this genome
  Cysteine biosynthesis, serine => cysteine (M00021)
  Methionine biosynthesis, aspartate => homoserine => methionine (M00017)

## Related pathways
  Glycolysis / Gluconeogenesis; Alanine, aspartate and glutamate metabolism; Glycine, serine and threonine metabolism; Valine, leucine and isoleucine biosynthesis; Taurine and hypotaurine metabolism; Glutathione metabolism; Pyruvate metabolism; Propanoate metabolism; Pantothenate and CoA biosynthesis; Terpenoid backbone biosynthesis; Sulfur metabolism
